Pathway: Prion disease - Equus caballus (horse)
KEGG pathway ecb05020
Organism: Equus caballus (horse) (Eukaryotes > Animals > Mammals > Perissodactyla)
Projected from a reference pathway through KEGG orthologs, so not all of it need apply to this organism.
Class: Human Diseases > Neurodegenerative disease

Prion diseases, also termed transmissible spongiform encephalopathies (TSEs), are a group of fatal neurodegenerative diseases that affect humans and a number of other animal species. The etiology of these diseases is thought to be associated with the conversion of a normal protein, PrPC, into an infectious, pathogenic form, PrPSc. The conversion is induced by prion infections (for example, variant Creutzfeldt-Jakob disease (vCJD), iatrogenic CJD, Kuru), mutations (familial CJD, Gerstmann-Straussler-Scheinker syndrome, fatal familial insomnia (FFI)) or unknown factors (sporadic CJD (sCJD)), and is thought to occur after PrPC has reached the plasma membrane or is re-internalized for degradation. The PrPSc form shows greater protease resistance than PrPC and accumulates in affected individuals, often in the form of extracellular plaques. Pathways that may lead to neuronal death comprise oxidative stress, regulated activation of complement, ubiquitin-proteasome and endosomal-lysosomal systems, synaptic alterations and dendritic atrophy, corticosteroid response, and endoplasmic reticulum stress. In addition, the conformational transition could lead to the lost of a beneficial activity of the natively folded protein, PrPC.

## Interactions and regulation (reference wiring, genes placed by orthology)
- Key: -> activation, -| inhibition, => induced expression, =| repressed expression, --- binding, -+- dissociation, ..> indirect effect, -/- lost interaction, ... state change.
- PRNP ... PRNP
- PRNP --- NCAM2/NCAM1; LAMC1
- PRNP -> STIP1; FYN
- PRNP -> SOD1 (indirect effect)
- PRNP -| BAX (indirect effect)
- STIP1 -> 3',5'-Cyclic AMP
- 3',5'-Cyclic AMP -> PRKACB/PRKACA
- PRNP --- HSPA5
- Calcium cation -> PPP3CC group (PPP3CC, PPP3CA, PPP3CB, PPP3R1, PPP3R2)
- PPP3CC group -> BAD (dephosphorylation)
- PRNP -| HSPA5
- PRNP -> RYR1/RYR2/RYR3; ITPR1/ITPR2/ITPR3 (indirect effect)
- HSPA5 -| EIF2AK3
- EIF2AK3 -> EIF2S1
- EIF2S1 -> ATF4
- ATF4 => DDIT3
- CASP12 -> CASP3
- PRNP -| CACNA1B group (CACNA1B, CACNA1C, CACNA1D, CACNA1F, CACNA1S)
- PRNP -| the complex of PSMA6 group (PSMA6, PSMA2, PSMA4, PSMA8, PSMA7, PSMA5, PSMA1, PSMA3, PSMB6, PSMB7, PSMB3, PSMB2, PSMB5, PSMB1, PSMB4) + PSMC2 group (PSMC2, PSMC1, PSMC4, PSMC6, PSMC3, PSMC5, PSMD2, PSMD1, PSMD3, PSMD9, PSMD12, PSMD11, PSMD6, PSMD7, PSMD13, PSMD4, PSMD14, PSMD8, SEM1)
- APAF1 -> CASP9
- CASP9 -> CASP3
- CYCS/CYCT -> CASP9
- PRNP ... PRNP
- PRNP ... PRNP
- PRNP -> NOTCH1 (indirect effect)
- PRNP -> CAV1/CAV2/CAV3
- CAV1/CAV2/CAV3 -> FYN
- FYN -> PIK3CD group (PIK3CD, PIK3CA, PIK3CB, PIK3R3, PIK3R1, PIK3R2)
- PIK3CD group -> PRKCD
- PRKCD -> the complex of CYBB + CYBA + NCF1 + NCF2 + RAC1/RAC2 + NCF4
- the complex of CYBB + CYBA + NCF1 + NCF2 + RAC1/RAC2 + NCF4 -> MAPK1/MAPK3
- the complex of CYBB + CYBA + NCF1 + NCF2 + RAC1/RAC2 + NCF4 -> Hydrogen peroxide/Superoxide
- MAPK1/MAPK3 -> CREB1 group (CREB1, ATF2, ATF4, CREB3L4, CREB3L2, CREB3L1, CREB3, CREB3L3, CREB5, ATF6B)
- CREB1 group => EGR1
- EGR1 => CCL5
- PRNP -> GSK3B; CSNK2A2/CSNK2A1/CSNK2B
- CSNK2A2/CSNK2A1/CSNK2B -| KIF5B group (KIF5B, KIF5A, KIF5C, KLC4, KLC1, KLC3, KLC2) (phosphorylation)
- GSK3B -| KIF5B group (phosphorylation)

## Genes
- PRNP (100065904): major prion protein precursor [K05634]
- NCAM2 (100067189): neural cell adhesion molecule 2 isoform X1 [K06491]
- NCAM1 (100062164): neural cell adhesion molecule 1 isoform X9 [K06491]
- LAMC1 (100055269): laminin subunit gamma-1 [K05635]
- SOD1 (100033855): superoxide dismutase [Cu-Zn] [K04565; EC 1.15.1.1]
- STIP1 (100055100): stress-induced-phosphoprotein 1 [K09553]
- PRKACB (100052828): cAMP-dependent protein kinase catalytic subunit beta isoform X1 [K04345; EC 2.7.11.11]
- PRKACA (100064302): cAMP-dependent protein kinase catalytic subunit alpha isoform X3 [K04345; EC 2.7.11.11]
- BAX (100054674): apoptosis regulator BAX isoform X1 [K02159]
- FYN (102149085): tyrosine-protein kinase Fyn isoform X1 [K05703; EC 2.7.10.2]
- GRIN1 (100059861): glutamate receptor ionotropic, NMDA 1 isoform X1 [K05208]
- GRIN2A (100051329): glutamate receptor ionotropic, NMDA 2A isoform X1 [K05209]
- GRIN2B (100063746): glutamate receptor ionotropic, NMDA 2B [K05210]
- GRIN2C (100052410): glutamate receptor ionotropic, NMDA 2C isoform X1 [K05211]
- GRIN2D (102148904): glutamate receptor ionotropic, NMDA 2D [K05212]
- GRIN3A (100062954): glutamate receptor ionotropic, NMDA 3A [K05213]
- GRIN3B (111774159): glutamate receptor ionotropic, NMDA 3B [K05214]
- CACNA1B (100058760): voltage-dependent N-type calcium channel subunit alpha-1B isoform X1 [K04849]
- CACNA1C (100049924): voltage-dependent L-type calcium channel subunit alpha-1C isoform X1 [K04850]
- CACNA1D (100051186): voltage-dependent L-type calcium channel subunit alpha-1D isoform X1 [K04851]
- CACNA1F (100062861): voltage-dependent L-type calcium channel subunit alpha-1F isoform X1 [K04853]
- CACNA1S (100034092): voltage-dependent L-type calcium channel subunit alpha-1S [K04857]
- HSPA5 (100067235): 78 kDa glucose-regulated protein [K09490; EC 5.6.1.10]
- EIF2AK3 (100066488): eukaryotic translation initiation factor 2-alpha kinase 3 isoform X1 [K08860; EC 2.7.11.1]
- EIF2S1 (100052709): eukaryotic translation initiation factor 2 subunit 1 [K03237]
- ATF4 (100070334): cyclic AMP-dependent transcription factor ATF-4 [K04374]
- DDIT3 (100053417): DNA damage-inducible transcript 3 protein [K04452]
- RYR1 (100034090): ryanodine receptor 1 isoform X1 [K04961]
- RYR2 (100057437): ryanodine receptor 2 isoform X1 [K04962]
- RYR3 (100071830): ryanodine receptor 3 [K04963]
- ITPR1 (100052808): inositol 1,4,5-trisphosphate receptor type 1 isoform X1 [K04958]
- ITPR2 (100064557): inositol 1,4,5-trisphosphate receptor type 2 isoform X1 [K04959]
- ITPR3 (100053019): inositol 1,4,5-trisphosphate receptor type 3 isoform X1 [K04960]
- CASP12 (100069290): caspase 12 [K04741; EC 3.4.22.-]
- PPP3CC (100057357): serine/threonine-protein phosphatase 2B catalytic subunit gamma isoform isoform X1 [K04348; EC 3.1.3.16]
- PPP3CA (100067434): serine/threonine-protein phosphatase 2B catalytic subunit alpha isoform isoform X4 [K04348; EC 3.1.3.16]
- PPP3CB (100072862): serine/threonine-protein phosphatase 2B catalytic subunit beta isoform isoform X1 [K04348; EC 3.1.3.16]
- PPP3R1 (100061874): calcineurin subunit B type 1 [K06268]
- PPP3R2 (102148270): calcineurin subunit B type 2 [K06268]
- BAD (100055447): bcl2-associated agonist of cell death [K02158]
- VDAC1 (100062974): voltage-dependent anion-selective channel protein 1 [K05862]
- VDAC2 (100064276): voltage-dependent anion-selective channel protein 2 [K15040]
- VDAC3 (100050036): voltage-dependent anion-selective channel protein 3 [K15041]
- SLC25A4 (100050762): ADP/ATP translocase 1 [K05863]
- SLC25A5 (100059103): ADP/ATP translocase 2 [K05863]
- SLC25A31 (100071908): ADP/ATP translocase 4 [K05863]
- SLC25A6 (100146128): ADP/ATP translocase 3 [K05863]
- PPIF (100073016): peptidyl-prolyl cis-trans isomerase F, mitochondrial [K09565; EC 5.2.1.8]
- APAF1 (100052552): apoptotic protease-activating factor 1 [K02084]
- CYCS (100053958): cytochrome c [K08738]
- CYCT (111768755): cytochrome c [K08738]
- CASP9 (100054331): caspase-9 [K04399; EC 3.4.22.62]
- CASP3 (100034083): caspase-3 [K02187; EC 3.4.22.56]
- MCU (100072824): calcium uniporter protein, mitochondrial [K20858]
- ND1 (807846): NADH dehydrogenase subunit 1 [K03878; EC 7.1.1.2]
- ND2 (807844): NADH dehydrogenase subunit 2 [K03879; EC 7.1.1.2]
- ND3 (807855): NADH dehydrogenase subunit 3 [K03880; EC 7.1.1.2]
- ND4 (807852): NADH dehydrogenase subunit 4 [K03881; EC 7.1.1.2]
- ND4L (807851): NADH dehydrogenase subunit 4L [K03882; EC 7.1.1.2]
- ND5 (807853): NADH dehydrogenase subunit 5 [K03883; EC 7.1.1.2]
- ND6 (807848): NADH dehydrogenase subunit 6 [K03884; EC 7.1.1.2]
- NDUFV1 (100059569): NADH dehydrogenase [ubiquinone] flavoprotein 1, mitochondrial [K03942; EC 7.1.1.2]
- NDUFV2 (100054445): NADH dehydrogenase [ubiquinone] flavoprotein 2, mitochondrial [K03943; EC 7.1.1.2]
- NDUFV3 (100057691): NADH dehydrogenase [ubiquinone] flavoprotein 3, mitochondrial isoform X4 [K03944]
- NDUFA1 (100058835): NADH dehydrogenase [ubiquinone] 1 alpha subcomplex subunit 1 [K03945]
- NDUFA2 (100061811): NADH dehydrogenase [ubiquinone] 1 alpha subcomplex subunit 2 [K03946]
- NDUFA2 (111772123): NADH dehydrogenase (ubiquinone) 1 alpha subcomplex subunit 2 [K03946]
- 111767785: NADH dehydrogenase (ubiquinone) 1 alpha subcomplex subunit 2 [K03946]
- 111767790: NADH dehydrogenase (ubiquinone) 1 alpha subcomplex subunit 2 [K03946]
- NDUFA3 (100052169): NADH dehydrogenase [ubiquinone] 1 alpha subcomplex subunit 3 [K03947]
- COXFA4L2 (100052985): NADH dehydrogenase [ubiquinone] 1 alpha subcomplex subunit 4-like 2 [K03948]
- COXFA4 (106783042): cytochrome c oxidase subunit NDUFA4 [K03948]
- NDUFA5 (100071532): NADH dehydrogenase [ubiquinone] 1 alpha subcomplex subunit 5 [K03949]
- NDUFA7 (100066991): NADH dehydrogenase [ubiquinone] 1 alpha subcomplex subunit 7 [K03951]
- NDUFA8 (100067562): NADH dehydrogenase [ubiquinone] 1 alpha subcomplex subunit 8 [K03952]
- NDUFA9 (100051504): NADH dehydrogenase [ubiquinone] 1 alpha subcomplex subunit 9, mitochondrial [K03953]
- NDUFA10 (100057698): NADH dehydrogenase [ubiquinone] 1 alpha subcomplex subunit 10, mitochondrial isoform X1 [K03954]
- NDUFAB1 (100069079): acyl carrier protein, mitochondrial isoform X1 [K03955]
- NDUFA12 (100065070): NADH dehydrogenase [ubiquinone] 1 alpha subcomplex subunit 12 [K11352]
- NDUFA13 (100146253): NADH dehydrogenase [ubiquinone] 1 alpha subcomplex subunit 13 [K11353]
- NDUFB1 (100630425): NADH dehydrogenase [ubiquinone] 1 beta subcomplex subunit 1 [K03957]
- NDUFB2 (100064695): NADH dehydrogenase [ubiquinone] 1 beta subcomplex subunit 2, mitochondrial [K03958]
- NDUFB3 (100067936): NADH dehydrogenase [ubiquinone] 1 beta subcomplex subunit 3 [K03959]
- NDUFB4 (100070815): NADH dehydrogenase [ubiquinone] 1 beta subcomplex subunit 4 [K03960]
- NDUFB5 (100058402): NADH dehydrogenase [ubiquinone] 1 beta subcomplex subunit 5, mitochondrial [K03961]
- NDUFB6 (100630340): NADH dehydrogenase [ubiquinone] 1 beta subcomplex subunit 6 [K03962]
- NDUFB7 (100064992): NADH dehydrogenase [ubiquinone] 1 beta subcomplex subunit 7 isoform X2 [K03963]
- NDUFB8 (100060451): NADH dehydrogenase [ubiquinone] 1 beta subcomplex subunit 8, mitochondrial [K03964]
- NDUFB9 (100057623): NADH dehydrogenase [ubiquinone] 1 beta subcomplex subunit 9 [K03965]
- NDUFB10 (100065553): NADH dehydrogenase [ubiquinone] 1 beta subcomplex subunit 10 [K03966]
- NDUFB11 (100060719): NADH dehydrogenase [ubiquinone] 1 beta subcomplex subunit 11, mitochondrial [K11351]
- NDUFS1 (100066330): NADH-ubiquinone oxidoreductase 75 kDa subunit, mitochondrial isoform X2 [K03934; EC 7.1.1.2]
- NDUFS2 (100066089): NADH dehydrogenase [ubiquinone] iron-sulfur protein 2, mitochondrial [K03935; EC 7.1.1.2]
- NDUFS3 (100058223): NADH dehydrogenase [ubiquinone] iron-sulfur protein 3, mitochondrial isoform X1 [K03936; EC 7.1.1.2]
- NDUFS4 (100063168): NADH dehydrogenase [ubiquinone] iron-sulfur protein 4, mitochondrial isoform X1 [K03937]
- NDUFS5 (100054377): NADH dehydrogenase [ubiquinone] iron-sulfur protein 5 [K03938]
- NDUFS6 (100071879): NADH dehydrogenase [ubiquinone] iron-sulfur protein 6, mitochondrial [K03939]
- NDUFS7 (100068855): NADH dehydrogenase [ubiquinone] iron-sulfur protein 7, mitochondrial [K03940; EC 7.1.1.2]
- NDUFS8 (100053392): NADH dehydrogenase [ubiquinone] iron-sulfur protein 8, mitochondrial [K03941; EC 7.1.1.2]
- NDUFC1 (100629515): NADH dehydrogenase [ubiquinone] 1 subunit C1, mitochondrial [K03967]
- NDUFC2 (100630892): NADH dehydrogenase (ubiquinone) 1 subunit C2 [K03968]
- SDHA (100034244): succinate dehydrogenase [ubiquinone] flavoprotein subunit, mitochondrial isoform X1 [K00234; EC 1.3.5.1]
- SDHB (100050091): succinate dehydrogenase [ubiquinone] iron-sulfur subunit, mitochondrial [K00235; EC 1.3.5.1]
- SDHC (100065940): succinate dehydrogenase cytochrome b560 subunit, mitochondrial isoform X3 [K00236]
- SDHD (100629334): succinate dehydrogenase [ubiquinone] cytochrome b small subunit, mitochondrial isoform X1 [K00237]
- UQCRFS1 (100053634): cytochrome b-c1 complex subunit Rieske, mitochondrial [K00411; EC 7.1.1.8]
- CYTB (807847): cytochrome b [K00412]
- CYC1 (100146668): cytochrome c1, heme protein, mitochondrial [K00413]
- UQCRC1 (100053786): cytochrome b-c1 complex subunit 1, mitochondrial isoform X2 [K00414]
- UQCRC2 (100057847): cytochrome b-c1 complex subunit 2, mitochondrial [K00415]
- UQCRH (100051878): ubiquinol-cytochrome c reductase subunit 6 [K00416]
- UQCRB (100059627): cytochrome b-c1 complex subunit 7 [K00417]
- UQCRQ (111767815): ubiquinol-cytochrome c reductase subunit 8 [K00418]
- UQCR10 (100630846): ubiquinol-cytochrome c reductase subunit 9 [K00419]
- UQCR11 (100147519): ubiquinol-cytochrome c reductase subunit 10 [K00420]
- COX3 (807856): cytochrome c oxidase subunit III [K02262]
- COX1 (807850): cytochrome c oxidase subunit I [K02256; EC 7.1.1.9]
- COX2 (807845): cytochrome c oxidase subunit II [K02261]
- COX4I2 (100053548): cytochrome c oxidase subunit 4 isoform 2, mitochondrial [K02263]
- COX4I1 (100056171): cytochrome c oxidase subunit 4 isoform 1, mitochondrial [K02263]
- COX5A (100051391): cytochrome c oxidase subunit 5A, mitochondrial [K02264]
- COX5B (100061973): cytochrome c oxidase subunit 5B, mitochondrial [K02265]
- COX6A1 (100053420): cytochrome c oxidase subunit 6A1, mitochondrial [K02266]
- COX6A2 (100063197): cytochrome c oxidase subunit 6A2, mitochondrial [K02266]
- COX6B1 (100051249): cytochrome c oxidase subunit 6B1 [K02267]
- COX6B2 (102149678): cytochrome c oxidase subunit 6b [K02267]
- COX6C (100055813): cytochrome c oxidase subunit 6c [K02268]
- COX7A2L (100053736): cytochrome c oxidase subunit 7A-related protein, mitochondrial [K02270]
- COX7A2 (100630209): cytochrome c oxidase subunit 7a [K02270]
- COX7A1 (106782100): cytochrome c oxidase subunit 7a [K02270]
- COX7B (100630758): cytochrome c oxidase subunit 7b [K02271]
- COX7B2 (100629332): cytochrome c oxidase subunit 7B2, mitochondrial [K02271]
- COX7C (100630549): cytochrome c oxidase subunit 7c [K02272]
- COX8C (111770393): cytochrome c oxidase subunit 8 [K02273]
- COX8A (111775959): cytochrome c oxidase subunit 8 [K02273]
- ATP5F1A (100053178): ATP synthase subunit alpha, mitochondrial [K02132]
- ATP5F1B (100059825): ATP synthase subunit beta, mitochondrial [K02133; EC 7.1.2.2]
- ATP5F1C (100069978): ATP synthase subunit gamma, mitochondrial isoform X3 [K02136]
- ATP5F1D (100146850): ATP synthase subunit delta, mitochondrial [K02134]
- ATP5F1E (100630568): ATP synthase subunit epsilon, mitochondrial [K02135]
- ATP6 (807854): ATP synthase F0 subunit 6 [K02126]
- ATP5PB (100058893): ATP synthase F(0) complex subunit B1, mitochondrial [K02127]
- ATP5MC1 (100069523): ATP synthase F(0) complex subunit C1, mitochondrial [K02128]
- ATP5MC3 (100053347): ATP synthase F(0) complex subunit C3, mitochondrial [K02128]
- ATP5MC2 (100064131): ATP synthase F(0) complex subunit C2, mitochondrial [K02128]
- ATP5PD (100052170): ATP synthase subunit d, mitochondrial isoform X2 [K02138]
- ATP5PO (100052131): ATP synthase subunit O, mitochondrial [K02137]
- ATP5PF (100066379): ATP synthase-coupling factor 6, mitochondrial [K02131]
- ATP8 (807849): ATP synthase F0 subunit 8 [K02125]
- PSMA6 (100050805): proteasome subunit alpha type-6 isoform X2 [K02730; EC 3.4.25.1]
- PSMA2 (100064293): proteasome subunit alpha type-2 [K02726; EC 3.4.25.1]
- PSMA4 (100050569): proteasome subunit alpha type-4 isoform X1 [K02728; EC 3.4.25.1]
- PSMA8 (100064417): proteasome subunit alpha type-7-like [K02731; EC 3.4.25.1]
- PSMA7 (100057828): proteasome subunit alpha type-7 [K02731; EC 3.4.25.1]
- PSMA5 (100061457): proteasome subunit alpha type-5 isoform X1 [K02729; EC 3.4.25.1]
- PSMA1 (100056224): proteasome subunit alpha type-1 [K02725; EC 3.4.25.1]
- PSMA3 (100050987): proteasome subunit alpha type-3 [K02727; EC 3.4.25.1]
- PSMB6 (100072870): proteasome subunit beta type-6 [K02738; EC 3.4.25.1]
- PSMB7 (100067317): proteasome subunit beta type-7 [K02739; EC 3.4.25.1]
- PSMB3 (100068477): proteasome subunit beta type-3 [K02735; EC 3.4.25.1]
- PSMB2 (100055325): proteasome subunit beta type-2 [K02734; EC 3.4.25.1]
- PSMB5 (100052570): proteasome subunit beta type-5 [K02737; EC 3.4.25.1]
- PSMB1 (100051957): proteasome subunit beta type-1 [K02732; EC 3.4.25.1]
- PSMB4 (100059821): proteasome subunit beta type-4 [K02736; EC 3.4.25.1]
- PSMC2 (100058456): 26S proteasome regulatory subunit 7 [K03061]
- PSMC1 (100062573): 26S proteasome regulatory subunit 4 [K03062]
- PSMC4 (100064604): 26S proteasome regulatory subunit 6B [K03063]
- PSMC6 (100049903): 26S proteasome regulatory subunit 10B [K03064]
- PSMC3 (100051468): 26S proteasome regulatory subunit 6A [K03065]
- PSMC5 (100053987): 26S proteasome regulatory subunit 8 isoform X1 [K03066]
- PSMD2 (100059081): 26S proteasome non-ATPase regulatory subunit 2 [K03028]
- PSMD1 (100057015): 26S proteasome non-ATPase regulatory subunit 1 isoform X2 [K03032]
- PSMD3 (100147612): 26S proteasome non-ATPase regulatory subunit 3 [K03033]
- PSMD9 (100058668): 26S proteasome non-ATPase regulatory subunit 9 [K06693]
- PSMD12 (100063689): 26S proteasome non-ATPase regulatory subunit 12 [K03035]
- PSMD11 (100071770): 26S proteasome non-ATPase regulatory subunit 11 [K03036]
- PSMD6 (100055920): 26S proteasome non-ATPase regulatory subunit 6 [K03037]
- PSMD7 (100067363): 26S proteasome non-ATPase regulatory subunit 7 [K03038]
- PSMD13 (100050948): 26S proteasome non-ATPase regulatory subunit 13 [K03039]
- PSMD4 (100216429): 26S proteasome non-ATPase regulatory subunit 4 [K03029]
- PSMD14 (100051409): 26S proteasome non-ATPase regulatory subunit 14 isoform X2 [K03030]
- PSMD8 (100064192): 26S proteasome non-ATPase regulatory subunit 8 [K03031]
- SEM1 (102150324): LOW QUALITY PROTEIN: 26S proteasome complex subunit SEM1 [K10881]
- C5 (100067655): complement C5 [K03994]
- C6 (100065952): complement component C6 [K03995]
- C7 (100066126): complement component C7 isoform X3 [K03996]
- C8A (100059461): complement component C8 alpha chain [K03997]
- C8B (100059423): complement component C8 beta chain [K03998]
- C8G (100147492): complement component C8 gamma chain isoform X1 [K03999]
- C9 (100034183): complement component C9 precursor [K04000]
- C1QA (100058097): complement C1q subcomponent subunit A [K03986]
- C1QB (100071667): complement C1q subcomponent subunit B [K03987]
- C1QC (100058056): complement C1q subcomponent subunit C [K03988]
- HSPA1B (100050827): heat shock 70kDa protein 1A [K03283]
- HSPA6 (100051595): heat shock 70 kDa protein 6 [K03283]
- HSPA1L (100050904): heat shock 70 kDa protein 1-like [K03283]
- HSPA8 (100009679): heat shock cognate 71 kDa protein [K03283]
- 111769297: LOW QUALITY PROTEIN: heat shock 70 kDa protein 1-like [K03283]
- NOTCH1 (100068764): neurogenic locus notch homolog protein 1 [K02599]
- CAV1 (100055975): caveolin-1 [K06278]
- CAV2 (100071136): caveolin-2 [K12958]
- CAV3 (100058881): caveolin-3 [K12959]
- PIK3CD (100051623): phosphatidylinositol 4,5-bisphosphate 3-kinase catalytic subunit delta isoform isoform X1 [K00922; EC 2.7.1.153]
- PIK3CA (100058141): phosphatidylinositol 4,5-bisphosphate 3-kinase catalytic subunit alpha isoform isoform X1 [K00922; EC 2.7.1.153]
- PIK3CB (100051753): phosphatidylinositol 4,5-bisphosphate 3-kinase catalytic subunit beta isoform [K00922; EC 2.7.1.153]
- PIK3R3 (100052122): phosphatidylinositol 3-kinase regulatory subunit gamma isoform X1 [K02649]
- PIK3R1 (100050227): phosphatidylinositol 3-kinase regulatory subunit alpha isoform X3 [K02649]
- PIK3R2 (100146348): phosphatidylinositol 3-kinase regulatory subunit beta [K02649]
- PRKCD (100051333): protein kinase C delta type isoform X1 [K06068; EC 2.7.11.13]
- CYBB (100050132): cytochrome b-245 heavy chain [K21421; EC 1.-.-.-]
- CYBA (100049843): cytochrome b-245 light chain isoform X1 [K08009]
- NCF4 (100069566): neutrophil cytosol factor 4 [K08012]
- NCF1 (100146522): neutrophil cytosol factor 1 [K08011]
- NCF2 (100051787): neutrophil cytosol factor 2 [K08010]
- RAC1 (100061732): ras-related C3 botulinum toxin substrate 1 isoform X1 [K04392]
- RAC2 (100054701): ras-related C3 botulinum toxin substrate 2 isoform X2 [K07860]
- MAPK11 (100056278): mitogen-activated protein kinase 11 isoform X1 [K04441; EC 2.7.11.24]
- MAPK12 (100056239): mitogen-activated protein kinase 12 [K04441; EC 2.7.11.24]
- MAPK14 (100063532): mitogen-activated protein kinase 14 isoform X1 [K04441; EC 2.7.11.24]
- MAPK13 (106782258): mitogen-activated protein kinase 13 [K04441; EC 2.7.11.24]
- MAPK10 (100052608): mitogen-activated protein kinase 10 isoform X1 [K04440; EC 2.7.11.24]
- MAPK9 (100057961): mitogen-activated protein kinase 9 isoform X1 [K04440; EC 2.7.11.24]
- MAPK8 (100051798): mitogen-activated protein kinase 8 isoform X1 [K04440; EC 2.7.11.24]
- MAPK1 (100057701): mitogen-activated protein kinase 1 isoform X2 [K04371; EC 2.7.11.24]
- MAPK3 (100066173): mitogen-activated protein kinase 3 [K04371; EC 2.7.11.24]
- CREB1 (100066388): cyclic AMP-responsive element-binding protein 1 [K05870]
- ATF2 (100053304): cyclic AMP-dependent transcription factor ATF-2 isoform X1 [K04450]
- CREB3L4 (100062307): cyclic AMP-responsive element-binding protein 3-like protein 4 isoform X1 [K09048]
- CREB3L2 (100064828): cyclic AMP-responsive element-binding protein 3-like protein 2 [K09048]
- CREB3L1 (100057002): cyclic AMP-responsive element-binding protein 3-like protein 1 isoform X1 [K09048]
- CREB3 (100067794): LOW QUALITY PROTEIN: cyclic AMP-responsive element-binding protein 3 [K09048]
- CREB3L3 (100063153): cyclic AMP-responsive element-binding protein 3-like protein 3 [K09048]
- CREB5 (100054803): cyclic AMP-responsive element-binding protein 5 isoform X1 [K09047]
- ATF6B (100059348): cyclic AMP-dependent transcription factor ATF-6 beta isoform X1 [K09049]
- EGR1 (100072574): early growth response protein 1 [K09203]
- CCL5 (100033925): C-C motif chemokine 5 precursor [K12499]
- IL1A (100064969): interleukin-1 alpha precursor [K04383]
- IL1B (100034237): interleukin-1 beta [K04519]
- IL1B (100052414): interleukin-1 beta [K04519]
- LOC111768185 (111768185): interleukin-1 beta-like [K04519]
- IL6 (100034196): interleukin-6 precursor [K05405]
- TNF (100033834): tumor necrosis factor [K03156]
- GSK3B (100061033): glycogen synthase kinase-3 beta isoform X6 [K03083; EC 2.7.11.26]
- CSNK2A2 (100063080): casein kinase II subunit alpha' isoform X1 [K03097; EC 2.7.11.1]
- CSNK2A1 (100067965): casein kinase II subunit alpha [K03097; EC 2.7.11.1]
- CSNK2B (100058658): casein kinase II subunit beta isoform X2 [K03115]
- KIF5B (100061228): kinesin-1 heavy chain [K10396; EC 5.6.1.3]
- KIF5A (100050542): kinesin heavy chain isoform X1 [K10396; EC 5.6.1.3]
- KIF5C (100056413): kinesin heavy chain isoform X1 [K10396; EC 5.6.1.3]
- KLC4 (100055017): kinesin light chain 4 [K10407]
- KLC1 (100055290): kinesin light chain 1 isoform X1 [K10407]
- KLC3 (100147291): kinesin light chain 3 isoform X1 [K10407]
- KLC2 (100052297): kinesin light chain 2 [K10407]
- 100059285: tubulin alpha-1D chain [K07374]
- TUBA1A (100051840): tubulin alpha-1A chain [K07374]
- 100051901: tubulin alpha-1C chain [K07374]
- 100052388: tubulin alpha-3 chain [K07374]
- TUBA8 (100054576): tubulin alpha-8 chain isoform X2 [K07374]
- 100065732: tubulin alpha-3 chain [K07374]
- TUBA4A (100059249): tubulin alpha-4A chain [K07374]
- TUBAL3 (100146855): tubulin alpha chain-like 3 [K07374]
- 100059091: tubulin alpha-1B chain [K07374]
- 100072403: tubulin alpha-3 chain [K07374]
- LOC100050361 (100050361): tubulin beta-2B chain [K07375]
- TUBB1 (100056684): tubulin beta-1 chain isoform X1 [K07375]
- TUBB (100051013): tubulin beta chain [K07375]
- TUBB6 (100058421): tubulin beta-6 chain [K07375]
- TUBB2A (100629875): tubulin beta-2A chain [K07375]
- TUBB4B (100059595): tubulin beta-4B chain [K07375]
- TUBB4A (100065776): tubulin beta-4A chain [K07375]
- TUBB3 (111772826): tubulin beta-3 chain [K07375]

## Compounds on the reference map, across all species
Hydrogen peroxide; Calcium cation; 3',5'-Cyclic AMP; Superoxide; Corticosterone

## Related pathways
- Oxidative phosphorylation; Proteasome; Calcium signaling pathway; Autophagy - animal; Protein processing in endoplasmic reticulum; Lysosome; Endocytosis; Apoptosis; Notch signaling pathway; Complement and coagulation cascades; TNF signaling pathway

## References
- Saa P et al. Mechanisms of prion-induced neurodegeneration. Expert Rev Mol Med 18:e5 (2016) doi:10.1017/erm.2016.8
- Goold R et al. Prion degradation pathways: Potential for therapeutic intervention. Mol Cell Neurosci 66:12-20 (2015) doi:10.1016/j.mcn.2014.12.009
- Soto C and Satani N. The intricate mechanisms of neurodegeneration in prion diseases. Trends Mol Med 17:14-24 (2011) doi:10.1016/j.molmed.2010.09.001
- Mays CE and Soto C. The stress of prion disease. Brain Res 1648:553-560 (2016) doi:10.1016/j.brainres.2016.04.009
- Jones E and Mead S. Genetic risk factors for Creutzfeldt-Jakob disease. Neurobiol Dis 142:104973 (2020) doi:10.1016/j.nbd.2020.104973
- Kovacs GG and Budka H. Prion diseases: from protein to cell pathology. Am J Pathol 172:555-65 (2008) doi:10.2353/ajpath.2008.070442
- Campana V et al. The highways and byways of prion protein trafficking. Trends Cell Biol 15:102-11 (2005) doi:10.1016/j.tcb.2004.12.002
- Caughey B and Baron GS. Prions and their partners in crime. Nature 443:803-10 (2006) doi:10.1038/nature05294
- Chiesa R and Harris DA. Prion diseases: what is the neurotoxic molecule? Neurobiol Dis 8:743-63 (2001) doi:10.1006/nbdi.2001.0433
- Fasano C et al. Prions: protein only or something more? Overview of potential prion cofactors. J Mol Neurosci 29:195-214 (2006) doi:10.1385/JMN:29:3:195
- Roucou X et al. Neuroprotective functions of prion protein. J Neurosci Res 75:153-61 (2004) doi:10.1002/jnr.10864
- Harris DA. Cellular biology of prion diseases. Clin Microbiol Rev 12:429-44 (1999)
- Novakofski J et al. Prion biology relevant to bovine spongiform encephalopathy. J Anim Sci 83:1455-76 (2005) doi:10.2527/2005.8361455x
- Peggion C et al. Almost a century of prion protein(s): From pathology to physiology, and back to pathology. Biochem Biophys Res Commun 483:1148-1155 (2017) doi:10.1016/j.bbrc.2016.07.118
- Ryskalin L et al. Prion Protein in Glioblastoma Multiforme. Int J Mol Sci 20:E5107 (2019) doi:10.3390/ijms20205107
- Ureshino RP et al. The Interplay between Ca(2+) Signaling Pathways and Neurodegeneration. Int J Mol Sci 20:E6004 (2019) doi:10.3390/ijms20236004
- Meneghetti E et al. Prions Strongly Reduce NMDA Receptor S-Nitrosylation Levels at Pre-symptomatic and Terminal Stages of Prion Diseases. Mol Neurobiol 56:6035-6045 (2019) doi:10.1007/s12035-019-1505-6
- Song Z et al. Molecular mechanisms of neurodegeneration mediated by dysfunctional subcellular organelles in transmissible spongiform encephalopathies. Acta Biochim Biophys Sin (Shanghai) 45:452-64 (2013) doi:10.1093/abbs/gmt014
- Halliday M et al. Fine-tuning PERK signaling for neuroprotection. J Neurochem 142:812-826 (2017) doi:10.1111/jnc.14112
- Hughes D and Halliday M. What Is Our Current Understanding of PrP(Sc)-Associated Neurotoxicity and Its Molecular Underpinnings? Pathogens 6:E63 (2017) doi:10.3390/pathogens6040063
- Hetz C and Mollereau B. Disturbance of endoplasmic reticulum proteostasis in neurodegenerative diseases. Nat Rev Neurosci 15:233-49 (2014) doi:10.1038/nrn3689
- Hughes D and Mallucci GR. The unfolded protein response in neurodegenerative disorders - therapeutic modulation of the PERK pathway. FEBS J 286:342-355 (2019) doi:10.1111/febs.14422
- Doyle KM et al. Unfolded proteins and endoplasmic reticulum stress in neurodegenerative disorders. J Cell Mol Med 15:2025-39 (2011) doi:10.1111/j.1582-4934.2011.01374.x
- Ferreiro E et al. The release of calcium from the endoplasmic reticulum induced by amyloid-beta and prion peptides activates the mitochondrial apoptotic pathway. Neurobiol Dis 30:331-42 (2008) doi:10.1016/j.nbd.2008.02.003
- Ferreiro E et al. An endoplasmic-reticulum-specific apoptotic pathway is involved in prion and amyloid-beta peptides neurotoxicity. Neurobiol Dis 23:669-78 (2006) doi:10.1016/j.nbd.2006.05.011
- Torres M et al. Abnormal calcium homeostasis and protein folding stress at the ER: A common factor in familial and infectious prion disorders. Commun Integr Biol 4:258-61 (2011) doi:10.4161/cib.4.3.15019
- Ciechanover A and Kwon YT. Degradation of misfolded proteins in neurodegenerative diseases: therapeutic targets and strategies. Exp Mol Med 47:e147 (2015) doi:10.1038/emm.2014.117
- Kristiansen M et al. Disease-associated prion protein oligomers inhibit the 26S proteasome. Mol Cell 26:175-88 (2007) doi:10.1016/j.molcel.2007.04.001
- Wang HG et al. Ca2+-induced apoptosis through calcineurin dephosphorylation of BAD. Science 284:339-43 (1999) doi:10.1126/science.284.5412.339
- Hetz C et al. Caspase-12 and endoplasmic reticulum stress mediate neurotoxicity of pathological prion protein. EMBO J 22:5435-45 (2003) doi:10.1093/emboj/cdg537
- Zamponi E and Pigino GF. Protein Misfolding, Signaling Abnormalities and Altered Fast Axonal Transport: Implications for Alzheimer and Prion Diseases. Front Cell Neurosci 13:350 (2019) doi:10.3389/fncel.2019.00350
- Zamponi E et al. Prion protein inhibits fast axonal transport through a mechanism involving casein kinase 2. PLoS One 12:e0188340 (2017) doi:10.1371/journal.pone.0188340
- Schneider B et al. Understanding the neurospecificity of Prion protein signaling. Front Biosci (Landmark Ed) 16:169-86 (2011) doi:10.2741/3682
- Didonna A. Prion protein and its role in signal transduction. Cell Mol Biol Lett 18:209-30 (2013) doi:10.2478/s11658-013-0085-0
- Shah SZA et al. The Role of Unfolded Protein Response and Mitogen-Activated Protein Kinase Signaling in Neurodegenerative Diseases with Special Focus on Prion Diseases. Front Aging Neurosci 9:120 (2017) doi:10.3389/fnagi.2017.00120
- Marella M et al. Pathological prion protein exposure switches on neuronal mitogen-activated protein kinase pathway resulting in microglia recruitment. J Biol Chem 280:1529-34 (2005) doi:10.1074/jbc.M410966200
- Ishikura N et al. Notch-1 activation and dendritic atrophy in prion disease. Proc Natl Acad Sci U S A 102:886-91 (2005) doi:10.1073/pnas.0408612101
- Dearmond SJ and Bajsarowicz K. PrPSc accumulation in neuronal plasma membranes links Notch-1 activation to dendritic degeneration in prion diseases. Mol Neurodegener 5:6 (2010) doi:10.1186/1750-1326-5-6
- Hirsch TZ et al. Epigenetic Control of the Notch and Eph Signaling Pathways by the Prion Protein: Implications for Prion Diseases. Mol Neurobiol 56:2159-2173 (2019) doi:10.1007/s12035-018-1193-7
- Aguzzi A and Zhu C. Microglia in prion diseases. J Clin Invest 127:3230-3239 (2017) doi:10.1172/JCI90605
- Mabbott NA. The complement system in prion diseases. Curr Opin Immunol 16:587-93 (2004) doi:10.1016/j.coi.2004.07.002
- Mallucci G and Collinge J. Rational targeting for prion therapeutics. Nat Rev Neurosci 6:23-34 (2005) doi:10.1038/nrn1584
